MapMan bin: Lipid metabolism > glycerolipid biosynthesis > phosphatidylethanolamine > mitochondrial phosphatidylserine decarboxylation pathway > phosphatidylserine-transfer-dependent route > UPS2-Mdm35 phospholipid transfer complex
Species: Setaria viridis
Database: MapMan bin assignment (PLAZA 5.0)
Identifier: 5.2.4.3.1.1
Parent bin: Lipid metabolism > glycerolipid biosynthesis > phosphatidylethanolamine > mitochondrial phosphatidylserine decarboxylation pathway > phosphatidylserine-transfer-dependent route
Child terms with annotated genes: Lipid metabolism > glycerolipid biosynthesis > phosphatidylethanolamine > mitochondrial phosphatidylserine decarboxylation pathway > phosphatidylserine-transfer-dependent route > UPS2-Mdm35 phospholipid transfer complex > component UPS2 (3); Lipid metabolism > glycerolipid biosynthesis > phosphatidylethanolamine > mitochondrial phosphatidylserine decarboxylation pathway > phosphatidylserine-transfer-dependent route > UPS2-Mdm35 phospholipid transfer complex > component Mdm35 (1)

Lipid metabolism > glycerolipid biosynthesis > phosphatidylethanolamine > mitochondrial phosphatidylserine decarboxylation pathway > phosphatidylserine-transfer-dependent route > UPS2-Mdm35 phospholipid transfer complex > component UPS2 (3):
LOC117835828, LOC117842823, Sevir.2G262832

Lipid metabolism > glycerolipid biosynthesis > phosphatidylethanolamine > mitochondrial phosphatidylserine decarboxylation pathway > phosphatidylserine-transfer-dependent route > UPS2-Mdm35 phospholipid transfer complex > component Mdm35 (1):
- LOC117843311 (uncharacterized protein At4g33100)
